A KEGG organism pathway
Organism: Limimaricola variabilis (Prokaryotes > Bacteria > Alphaproteobacteria > Limimaricola)
Projected from a reference pathway through KEGG orthologs, so not all of it need apply to this organism.

[Interactions and regulation (reference wiring, genes placed by orthology)]
* T8T21_13310 [ptsH] activates T8T21_13315 [manXa] by phosphorylation.
* T8T21_13315 [manXa] is linked to D-Mannose 6-phosphate (relation type not given).
* D-Mannose is linked to T8T21_13315 [manXa] (relation type not given).
* Nitrogen is linked to T8T21_10810 [ptsN] (relation type not given).

[Genes]
* T8T21_13310: HPr family phosphocarrier protein [K02784]
* T8T21_13315: PTS fructose transporter subunit IIA [K02793; EC 2.7.1.191]
* T8T21_06970: putative PEP-binding protein [K08484; EC 2.7.3.9]
* T8T21_10810: PTS sugar transporter subunit IIA [K02806; EC 2.7.1.-]

Name of this pathway: Phosphotransferase system (PTS) - Limimaricola variabilis
KEGG pathway lvr02060
Class: Environmental Information Processing > Membrane transport

The phosphoenolpyruvate (PEP)-dependent phosphotransferase system (PTS) is a major mechanism used by bacteria for uptake of carbohydrates, particularly hexoses, hexitols, and disaccharides, where the source of energy is from PEP. The PTS consists of two general components, enzyme I (EI) and histidine phosphocarrier protein (HPr), and of membrane-bound sugar specific permeases (enzymes II). Each enzyme II (EII) complex consists of one or two hydrophobic integral membrane domains (domains C and D) and two hydrophilic domains (domains A and B). EII complexes may exist as distinct proteins or as a single multidomain protein. The PTS catalyzes the uptake of carbohydrates and their conversion into their respective phosphoesters during transport. There are four successive phosphoryl transfers in the PTS. Initial autophosphorylation of EI, using PEP as a substrate, is followed by transfer of the phosphoryl group from EI to HPr. EIIA catalyzes the self-phosphoryl transfer from HPr after which the phosphoryl group is transferred to histidine or cysteine residues of EIIB. The sugar is transported through the membrane-bound EIIC and is phosphorylated by the appropriate sugar-specific EIIB.
